Vitamin B6 metabolism - Paracoccus versutus
KEGG pathway pver00750
Organism: Paracoccus versutus (Prokaryotes > Bacteria > Alphaproteobacteria > Paracoccus)
Projected from a reference pathway through KEGG orthologs, so not all of it need apply to this organism.
Class: Metabolism > Metabolism of cofactors and vitamins

## Pyridoxal phosphate biosynthesis, erythrose-4P => pyridoxal-P (module M00124, partly present)
1) D-Erythrose 4-phosphate <=> 4-Phospho-D-erythronate. Reaction R01825. No gene is listed for this step.
2) 4-Phospho-D-erythronate <=> 2-Oxo-3-hydroxy-4-phosphobutanoate. Reaction R04210. No gene is listed for this step.
3) 2-Oxo-3-hydroxy-4-phosphobutanoate <=> O-Phospho-4-hydroxy-L-threonine. O-Phospho-4-hydroxy-L-threonine + 2-Oxoglutarate <=> 2-Oxo-3-hydroxy-4-phosphobutanoate + L-Glutamate (R05085, EC 2.6.1.52). Catalysed by phosphoserine aminotransferase: E3U25_16315.
4) O-Phospho-4-hydroxy-L-threonine => 2-Amino-3-oxo-4-phosphonooxybutyrate. O-Phospho-4-hydroxy-L-threonine + NAD+ <=> 2-Amino-3-oxo-4-phosphonooxybutyrate + NADH + H+ (R05681, EC 1.1.1.262). Catalysed by 4-hydroxythreonine-4-phosphate dehydrogenase: pdxA (E3U25_23595).
5) 2-Amino-3-oxo-4-phosphonooxybutyrate => 3-Amino-2-oxopropyl phosphate. 2-Amino-3-oxo-4-phosphonooxybutyrate <=> 3-Amino-2-oxopropyl phosphate + CO2 (R07406, EC 1.1.1.262). Catalysed by 4-hydroxythreonine-4-phosphate dehydrogenase: pdxA.
6) 3-Amino-2-oxopropyl phosphate => Pyridoxine phosphate. 3-Amino-2-oxopropyl phosphate + 1-Deoxy-D-xylulose 5-phosphate <=> Pyridoxine phosphate + Orthophosphate + 2 H2O (R05838, EC 2.6.99.2). Catalysed by pyridoxine 5-phosphate synthase: E3U25_18410.
7) Pyridoxine phosphate => Pyridoxal phosphate. Pyridoxine phosphate + Oxygen <=> Hydrogen peroxide + Pyridoxal phosphate (R00278, EC 1.4.3.5). Catalysed by pyridoxamine 5'-phosphate oxidase: pdxH (E3U25_23430).

## Further reactions
  O-Phospho-4-hydroxy-L-threonine => 4-Hydroxy-L-threonine. O-Phospho-4-hydroxy-L-threonine + H2O <=> 4-Hydroxy-L-threonine + Orthophosphate (R05086, EC 4.2.3.1). Catalysed by threonine synthase: E3U25_04095.
  Pyridoxal => Pyridoxal phosphate. ATP + Pyridoxal <=> ADP + Pyridoxal phosphate (R00174, EC 2.7.1.35). Catalysed by pyridoxine kinase: E3U25_08445, E3U25_14250.
  Pyridoxine <=> Pyridoxal. Pyridoxine + Oxygen <=> Pyridoxal + Hydrogen peroxide (R01711, EC 1.4.3.5). Catalysed by pyridoxamine 5'-phosphate oxidase: pdxH.
  Pyridoxine => Pyridoxine phosphate. ATP + Pyridoxine <=> ADP + Pyridoxine phosphate (R01909, EC 2.7.1.35). Catalysed by pyridoxine kinase: E3U25_08445, E3U25_14250.
  Pyridoxamine phosphate => Pyridoxal phosphate. Pyridoxamine phosphate + H2O + Oxygen <=> Pyridoxal phosphate + Ammonia + Hydrogen peroxide (R00277, EC 1.4.3.5). Catalysed by pyridoxamine 5'-phosphate oxidase: pdxH.
  Pyridoxamine <=> Pyridoxal. Pyridoxamine + H2O + Oxygen <=> Pyridoxal + Ammonia + Hydrogen peroxide (R01710, EC 1.4.3.5). Catalysed by pyridoxamine 5'-phosphate oxidase: pdxH.
  Pyridoxamine => Pyridoxamine phosphate. ATP + Pyridoxamine <=> ADP + Pyridoxamine phosphate (R02493, EC 2.7.1.35). Catalysed by pyridoxine kinase: E3U25_08445, E3U25_14250.
